Glycolysis / Gluconeogenesis in Micrococcus terreus CGMCC 1 7054
Subsystem of EMBL GEMs Micrococcus terreus CGMCC 1 7054, a genome-scale metabolic model of Micrococcus terreus CGMCC 1 7054. It holds 20 reactions and 28 genes.
The model file names no subsystems; reactions are grouped by the subsystem or pathway that their identifiers have in BiGG, VMH, KEGG or MetaCyc, so a group may be only a fragment of its pathway.

1. Alcohol dehydrogenase (ethanol, NADP) (ALCD2y), EC 1.1.1.1, 1.1.1.184, 1.1.1.2
   Ethanol + Nicotinamide adenine dinucleotide phosphate ⇌ Acetaldehyde + H+ + Nicotinamide adenine dinucleotide phosphate - reduced  (cytosol)
   Genes: WP_091692960.1 or WP_091698947.1

2. Enolase (ENO), EC 4.2.1.11
   D-Glycerate 2-phosphate ⇌ H2O + Phosphoenolpyruvate  (cytosol)
   Genes: WP_091697164.1

3. Pyruvate kinase (PYK), EC 2.7.1.40
   ADP + H+ + Phosphoenolpyruvate → ATP + Pyruvate  (cytosol)
   Genes: WP_091693369.1 or WP_091697061.1

4. L-lactate dehydrogenase (LDH_L), EC 1.1.1.27
   L-Lactate + Nicotinamide adenine dinucleotide ⇌ H+ + Nicotinamide adenine dinucleotide - reduced + Pyruvate  (cytosol)
   Genes: WP_091698538.1

5. Fructose-bisphosphate aldolase (FBA), EC 4.1.2.13
   D-Fructose 1,6-bisphosphate ⇌ Dihydroxyacetone phosphate + Glyceraldehyde 3-phosphate  (cytosol)
   Genes: WP_091698858.1 or WP_091699665.1

6. Triose-phosphate isomerase (TPI), EC 5.3.1.1
   Dihydroxyacetone phosphate ⇌ Glyceraldehyde 3-phosphate  (cytosol)
   Genes: WP_091696993.1

7. Glyceraldehyde-3-phosphate dehydrogenase (GAPD), EC 1.2.1.59
   Glyceraldehyde 3-phosphate + Nicotinamide adenine dinucleotide + Phosphate ⇌ 3-Phospho-D-glyceroyl phosphate + H+ + Nicotinamide adenine dinucleotide - reduced  (cytosol)
   Genes: WP_091694305.1 or WP_091696998.1 or WP_091699667.1

8. Glyceraldehyde-3-phosphate dehydrogenase (NAD(P)+) (phosphorylating) (GAPDi_nadp), EC 1.2.1.59
   3-Phospho-D-glyceroyl phosphate + H+ + Nicotinamide adenine dinucleotide phosphate - reduced → Glyceraldehyde 3-phosphate + Nicotinamide adenine dinucleotide phosphate + Phosphate  (cytosol)
   Genes: WP_091696998.1

9. Phosphoglycerate kinase (PGK), EC 2.7.2.3
   3-Phospho-D-glycerate + ATP ⇌ 3-Phospho-D-glyceroyl phosphate + ADP  (cytosol)
   Genes: WP_091696996.1

10. Fructose-bisphosphatase (FBP), EC 3.1.3.11
   D-Fructose 1,6-bisphosphate + H2O → D-Fructose 6-phosphate + Phosphate  (cytosol)
   Genes: WP_091694784.1 or WP_091698214.1

11. Glucose-6-phosphate isomerase (PGI), EC 5.3.1.9
   D-Glucose 6-phosphate ⇌ D-Fructose 6-phosphate  (cytosol)
   Genes: WP_091696984.1

12. Glycine-cleavage complex (GCCc), EC 1.8.1.4
   Nicotinamide adenine dinucleotide + Dihydrolipolprotein → H+ + Nicotinamide adenine dinucleotide - reduced + Lipoylprotein  (cytosol)
   Genes: WP_091696385.1

13. Hexokinase (D-glucose:ATP) (HEX1), EC 2.7.1.2
   ATP + D-Glucose → ADP + D-Glucose 6-phosphate + H+  (cytosol)
   Genes: WP_091696490.1

14. PEPCK re (PEPCK_re), EC 4.1.1.32
   GTP + Oxaloacetate → CO2 + GDP + Phosphoenolpyruvate  (cytosol)
   Genes: WP_091699179.1

15. Phosphoglycerate mutase (PGM), EC 5.4.2.12
   D-Glycerate 2-phosphate ⇌ 3-Phospho-D-glycerate  (cytosol)
   Genes: WP_091692609.1 or WP_091697684.1 or WP_091699569.1

16. 1,4-alpha-glucan branching enzyme (glycogen -> bglycogen) (GLBRAN2), EC 2.4.1.18
   Glycogen → Branching glycogen  (cytosol)
   Genes: WP_091699656.1

17. Glycogen debranching enzyme (bglycogen -> glycogen) (GLDBRAN2), EC 2.4.1.18
   Branching glycogen → Glycogen  (cytosol)
   Genes: WP_091692983.1

18. Glycogen phosphorylase (GLCP)
   Glycogen + Phosphate → D-Glucose 1-phosphate  (cytosol)
   Genes: WP_091699644.1 or WP_091699656.1

19. Glucose-1-phosphate adenylyltransferase (GLGC), EC 2.7.7.27
   ATP + D-Glucose 1-phosphate + H+ → ADPglucose + Diphosphate  (cytosol)
   Genes: WP_091694462.1 or WP_091696916.1 or WP_091699155.1

20. Glycogen synthase (ADPGlc) (GLCS1), EC 2.4.1.21
   ADPglucose → ADP + Glycogen + H+  (cytosol)

Genes: WP_091692960.1, WP_091698947.1, WP_091697164.1, WP_091698858.1, WP_091699665.1, WP_091694784.1, WP_091698214.1, WP_091694305.1, WP_091696998.1, WP_091699667.1, WP_091696385.1, WP_091699656.1, WP_091699644.1, WP_091692983.1, WP_091694462.1, WP_091696916.1, WP_091699155.1, WP_091696490.1, WP_091698538.1, WP_091699179.1, WP_091696984.1, WP_091696996.1, WP_091692609.1, WP_091697684.1, WP_091699569.1, WP_091693369.1, WP_091697061.1, WP_091696993.1